EMBL GEMs Nakamurella multipartita DSM 44233: Reactions with no subsystem
Organism: Nakamurella multipartita DSM 44233
21 reactions and 14 genes.

1. Alcohol dehydrogenase (ethanol, NADP), EC 1.1.1.71
   Acetaldehyde + H+ + NADPH → Ethanol + NADP+  (cytosol)
   Genes: WP_015748653.1

2. Alcohol dehydrogenase (propanol), EC 1.1.1.202
   NAD+ + 1-Propanol ⇌ H+ + NADH + Propanal  (cytosol)
   Genes: WP_015746097.1 or WP_015746107.1

3. Arsenate reductase (thioredoxin), EC 1.20.4.4
   Arsenate + Reduced thioredoxin → Arsenite + H2O + Oxidized thioredoxin  (cytosol)
   Genes: WP_012814015.1

4. Cysteine lyase (nadph)
   L-Cysteine + H+ + NADPH → L-Alanine + Hydrogen sulfide + NADP+  (cytosol)
   Genes: WP_015748329.1

5. Biomass reaction
   0.000215957 10-Formyltetrahydrofolate + 0.497466 L-Alanine + 0.000215957 S-Adenosyl-L-methionine + 0.286451 L-Arginine + 0.233442 L-Asparagine + 0.233442 L-Aspartate + 52.4155 ATP + 0.00504062 Calcium + 0.00504062 Chloride + 0.000557809 CoA + 9.68419e-05 Co2+ + 0.129292 CTP + 0.000686609 Cu2+ + 0.0886878 L-Cysteine + 0.0253397 DATP + 0.0261638 DCTP + 0.0261638 DGTP + 0.0253397 DTTP + 0.000215957 FAD + 0.00650293 Fe2+ + 0.00756142 Fe3+ + 0.254849 L-Glutamine + 0.254849 L-Glutamate + 0.59329 Glycine + 0.208303 GTP + 47.0666 H2O + 0.0917461 L-Histidine + 0.281354 L-Isoleucine + 0.189029 Potassium + 0.436303 L-Leucine + 0.332324 L-Lysine + 0.148832 L-Methionine + 0.00840103 Magnesium + 0.000215957 5,10-Methylenetetrahydrofolate + 0.000669178 Mn2+ + 9.68419e-05 Menaquinol 8 + 0.00177318 NAD+ + 0.000432883 NADP+ + 0.179414 L-Phenylalanine + 0.214074 L-Proline + 0.000215957 Pyridoxal 5'-phosphate + 0.000215957 Riboflavin + 0.208977 L-Serine + 0.004201 Sulfate + 0.000215957 5,6,7,8-Tetrahydrofolate + 0.000215957 Thiamine diphosphate + 0.245675 L-Threonine + 0.0550478 L-Tryptophan + 0.133541 L-Tyrosine + 0.0968419 Undecaprenyl-diphospho-N-acetylmuramoyl-(N-acetylglucosamine)-L-ala-D-glu-meso-2,6-diaminopimeloyl-D-ala-D-ala + 0.139553 UTP + 0.409798 L-Valine + 0.000330231 Zinc → 52.2462 ADP + 52.2462 H+ + 52.242 Phosphate + 0.749462 Diphosphate  (cytosol)

6. 3 hydroxyacyl CoA dehydratase  3 hydroxydodecanoyl CoA
   (S)-3-Hydroxydodecanoyl-CoA ⇌ H2O + Trans Dodec 2 enoyl CoA  (cytosol)
   Genes: WP_015746199.1

7. NAD(P)H-flavin oxidoreductase, EC 1.5.1.39
   Reduced FMN + NADP+ → FMN + H+ + NADPH  (cytosol)
   Genes: WP_015746030.1

8. 3 hydroxyacyl CoA dehydrogenase  acetoacetyl CoA
   Acetoacetyl-CoA + H+ + NADH ⇌ NAD+ + S 3 Hydroxybutyryl CoA  (cytosol)
   Genes: WP_015746198.1

9. 3 hydroxyacyl CoA dehydratase  3 hydroxybutanoyl CoA
   S 3 Hydroxybutyryl CoA ⇌ Crotonoyl-CoA + H2O  (cytosol)
   Genes: WP_015746199.1

10. Acetohydroxy acid isomeroreductase, EC 1.1.1.86
   (S)-2-Acetolactate + H+ + NADPH → (R)-2,3-Dihydroxy-3-methylbutanoate + NADP+  (cytosol)
   Genes: WP_015746773.1

11. 3-ketoacyl-CoA thiolase, EC 2.3.1.9
   3-Oxohexanoyl-CoA + CoA → Acetyl-CoA + Butanoyl-CoA  (cytosol)
   Genes: WP_015750435.1

12. Hydroxymethylglutaryl CoA synthase (ir), EC 2.3.3.10
   Acetoacetyl-CoA + Acetyl-CoA + H2O → CoA + H+ + Hydroxymethylglutaryl CoA  (cytosol)

13. 3-ketoacyl-CoA thiolase, EC 2.3.1.9
   3-Oxooctanoyl-CoA + CoA → Acetyl-CoA + Hexanoyl-CoA (n-C6:0CoA)  (cytosol)
   Genes: WP_015750435.1

14. 3-ketoacyl-CoA thiolase, EC 2.3.1.9
   3-Oxodecanoyl-CoA + CoA → Acetyl-CoA + Octanoyl-CoA (n-C8:0CoA)  (cytosol)
   Genes: WP_015750435.1

15. 3-ketoacyl-CoA thiolase, EC 2.3.1.9
   3-Oxododecanoyl-CoA + CoA → Acetyl-CoA + Decanoyl-CoA (n-C10:0CoA)  (cytosol)
   Genes: WP_015750435.1

16. 3-ketoacyl-CoA thiolase, EC 2.3.1.9
   3-Oxotetradecanoyl-CoA + CoA → Acetyl-CoA + Dodecanoyl-CoA (n-C12:0CoA)  (cytosol)
   Genes: WP_015750435.1

17. 3-ketoacyl-CoA thiolase, EC 2.3.1.9
   3-Oxohexadecanoyl-CoA + CoA → Acetyl-CoA + Tetradecanoyl-CoA (n-C14:0CoA)  (cytosol)
   Genes: WP_015750435.1

18. Nicotinate phosphoribosyltransferase
   Nicotinate D-ribonucleotide + Diphosphate ⇌ H+ + Nicotinate + 5-Phospho-alpha-D-ribose 1-diphosphate  (cytosol)
   Genes: WP_041368605.1

19. OP4ENH3, EC 4.2.1.80
   H2O + 2-Oxopent-4-enoate → 4-Hydroxy-2-oxopentanoate  (cytosol)
   Genes: WP_015749200.1

20. Phosphoglycerate mutase, EC 5.4.2.12
   3-Phospho-D-glycerate ⇌ D-Glycerate 2-phosphate  (cytosol)
   Genes: WP_015746815.1

21. PPGKr, EC 3.1.3.9
   D-Glucose 6-phosphate + H2O → D-Glucose + Phosphate  (cytosol)
   Genes: WP_015748888.1